Glycosphingolipid biosynthesis - ganglio series - Aspergillus chevalieri
KEGG pathway ache00604
Organism: Aspergillus chevalieri (Eukaryotes > Fungi > Ascomycetes > Eurotiomycetes)
Genes are placed on KEGG's reference pathway by orthology. The organism may not use every step.
Only part of this genome's gene assignments is listed here.
Class: Metabolism > Glycan biosynthesis and metabolism

[Reactions]
GM2 => GM3. GM2 + H2O <=> GM3 + N-Acetyl-D-galactosamine (R06004, EC 3.2.1.52). Catalysed by hexosaminidase: HEX1 (ACHE_60608S).
